MapMan bin: Chromatin organisation > post-translational histone modification > histone deacetylation > SIRTUIN histone deacetylase
Species: Capsicum annuum
Database: MapMan bin assignment (PLAZA 5.0)
Identifier: 12.3.2.3
Parent bin: Chromatin organisation > post-translational histone modification > histone deacetylation

Genes assigned to this bin (2):
- CAN.G186.1
- CAN.G623.3
